Organism: Rhizopogon vinicolor AM-OR11-026. Proteins placed by automatic annotation (unreviewed entries).

Other members. Genes: K503DRAFT_706637 (A0A1B7NHM9)

Pathway: IMP biosynthesis via salvage pathway (purine metabolism) in Rhizopogon vinicolor AM-OR11-026.
